# Xylene degradation - Roseicyclus marinus
KEGG pathway rmai00622
Organism: Roseicyclus marinus (Prokaryotes > Bacteria > Alphaproteobacteria > Roseicyclus)
Projected from a reference pathway through KEGG orthologs, so not all of it need apply to this organism.
Class: Metabolism > Xenobiotics biodegradation and metabolism

[Benzoate degradation, benzoate => catechol / methylbenzoate => methylcatechol (module M00551, complete in this genome)]
1) Benzoate => (1R,6S)-1,6-Dihydroxycyclohexa-2,4-diene-1-carboxylate. Benzoate + NADH + H+ + Oxygen <=> (1R,6S)-1,6-Dihydroxycyclohexa-2,4-diene-1-carboxylate + NAD+ (R05621, EC 1.14.12.10). Catalysed by benzoate/toluate 1,2-dioxygenase subunit alpha: benA (MACH21_04280); benzoate/toluate 1,2-dioxygenase subunit beta: MACH21_04290; benzoate/toluate 1,2-dioxygenase reductase component: MACH21_04300.
2) (1R,6S)-1,6-Dihydroxycyclohexa-2,4-diene-1-carboxylate => Catechol. (1R,6S)-1,6-Dihydroxycyclohexa-2,4-diene-1-carboxylate + NAD+ <=> Catechol + NADH + CO2 + H+ (R00813, EC 1.3.1.25). Catalysed by dihydroxycyclohexadiene carboxylate dehydrogenase: benD (MACH21_04310).
3) New starting compound: Toluate => cis-1,2-Dihydroxy-4-methylcyclohexa-3,5-diene-1-carboxylate. Toluate + Oxygen + NADH + H+ <=> cis-1,2-Dihydroxy-4-methylcyclohexa-3,5-diene-1-carboxylate + NAD+ (R05290, EC 1.14.12.-). Catalysed by benzoate/toluate 1,2-dioxygenase subunit alpha: benA; benzoate/toluate 1,2-dioxygenase subunit beta: MACH21_04290; benzoate/toluate 1,2-dioxygenase reductase component: MACH21_04300.
4) cis-1,2-Dihydroxy-4-methylcyclohexa-3,5-diene-1-carboxylate => 4-Methylcatechol. cis-1,2-Dihydroxy-4-methylcyclohexa-3,5-diene-1-carboxylate + NAD+ <=> 4-Methylcatechol + CO2 + NADH + H+ (R05292, EC 1.3.1.67). Catalysed by dihydroxycyclohexadiene carboxylate dehydrogenase: benD.
5) New starting compound: o-Toluate => 1,2-Dihydroxy-6-methylcyclohexa-3,5-dienecarboxylate. o-Toluate + Oxygen + NADH + H+ <=> 1,2-Dihydroxy-6-methylcyclohexa-3,5-dienecarboxylate + NAD+ (R05428, EC 1.14.12.-). Catalysed by benzoate/toluate 1,2-dioxygenase subunit alpha: benA; benzoate/toluate 1,2-dioxygenase subunit beta: MACH21_04290; benzoate/toluate 1,2-dioxygenase reductase component: MACH21_04300.
6) 1,2-Dihydroxy-6-methylcyclohexa-3,5-dienecarboxylate => 2,3-Dihydroxytoluene. 1,2-Dihydroxy-6-methylcyclohexa-3,5-dienecarboxylate + NAD+ <=> 2,3-Dihydroxytoluene + NADH + CO2 + H+ (R05314, EC 1.3.1.68). Catalysed by dihydroxycyclohexadiene carboxylate dehydrogenase: benD.
7) New starting compound: m-Methylbenzoate => 1,6-Dihydroxy-5-methylcyclohexa-2,4-dienecarboxylate. m-Methylbenzoate + NADH + Oxygen + H+ <=> 1,6-Dihydroxy-5-methylcyclohexa-2,4-dienecarboxylate + NAD+ (R05665, EC 1.14.12.-). Catalysed by benzoate/toluate 1,2-dioxygenase subunit alpha: benA; benzoate/toluate 1,2-dioxygenase subunit beta: MACH21_04290; benzoate/toluate 1,2-dioxygenase reductase component: MACH21_04300.
8) 1,6-Dihydroxy-5-methylcyclohexa-2,4-dienecarboxylate => 2,3-Dihydroxytoluene. 1,6-Dihydroxy-5-methylcyclohexa-2,4-dienecarboxylate + NAD+ <=> 2,3-Dihydroxytoluene + CO2 + NADH + H+ (R05309, EC 1.3.1.-). Catalysed by dihydroxycyclohexadiene carboxylate dehydrogenase: benD.

[Further reactions]
* 4-Methylcatechol => 2-Hydroxy-5-methyl-cis,cis-muconic semialdehyde. 4-Methylcatechol + Oxygen <=> 2-Hydroxy-5-methyl-cis,cis-muconic semialdehyde (R05295, EC 1.13.11.2). Catalysed by catechol 2,3-dioxygenase: MACH21_04750.
* Toluate => cis-1,2-Dihydroxy-4-methylcyclohexa-3,5-diene-1-carboxylate. Toluate + Oxygen + NADPH + H+ <=> cis-1,2-Dihydroxy-4-methylcyclohexa-3,5-diene-1-carboxylate + NADP+ (R05291, EC 1.14.12.-). Catalysed by benzoate/toluate 1,2-dioxygenase subunit alpha: benA; benzoate/toluate 1,2-dioxygenase subunit beta: MACH21_04290; benzoate/toluate 1,2-dioxygenase reductase component: MACH21_04300.
* cis-1,2-Dihydroxy-4-methylcyclohexa-3,5-diene-1-carboxylate => 4-Methylcatechol. cis-1,2-Dihydroxy-4-methylcyclohexa-3,5-diene-1-carboxylate + NADP+ <=> 4-Methylcatechol + CO2 + NADPH + H+ (R05293, EC 1.3.1.67). Catalysed by dihydroxycyclohexadiene carboxylate dehydrogenase: benD.
* 2,3-Dihydroxytoluene => 2-Hydroxy-6-keto-2,4-heptadienoate. 2,3-Dihydroxytoluene + Oxygen <=> 2-Hydroxy-6-keto-2,4-heptadienoate (R04089, EC 1.13.11.2). Catalysed by catechol 2,3-dioxygenase: MACH21_04750.

[Modules complete in this genome]
* Benzoate degradation, benzoate => catechol / methylbenzoate => methylcatechol (M00551)
